Pathogenic Escherichia coli infection - Phocoena phocoena (harbor porpoise)
KEGG pathway pphc05130
Organism: Phocoena phocoena (harbor porpoise) (Eukaryotes > Animals > Mammals > Artiodactyla)
The steps and any description are KEGG's general ones. This genome's genes are matched to them by orthology.
Only part of this genome's gene assignments is listed here.
Class: Human Diseases > Infectious disease: bacterial

## Interactions and regulation (reference wiring, genes placed by orthology)
- 136143288 [IGH] activates 136132514 [FCGR2A].
- 136132514 [FCGR2A] indirectly activates RAC1.
- RAC1 activates the complex of WASF1/WASF2/WASF3 + ABI1 + NCKAP1/NCKAP1L + CYFIP2/CYFIP1 + BRK1.
- SRC activates 136132514 [FCGR2A] by phosphorylation.
- CYTH4 group (CYTH4, CYTH3, CYTH1, CYTH2) activates ARF6.
- ARF6 activates ARF1/136137988 [ARF1_2].
- ARF1/136137988 [ARF1_2] activates the complex of WASF1/WASF2/WASF3 + ABI1 + NCKAP1/NCKAP1L + CYFIP2/CYFIP1 + BRK1.
- ARHGEF1 activates RHOA and CDC42.
- CDC42 indirectly activates ACTB/ACTG1.
- RHOA indirectly activates ACTB/ACTG1.
- WASF1/WASF2/WASF3 activates ACTR2 group (ACTR2, ACTR3, ACTR3B, ARPC5L, ARPC5, ARPC4, ARPC3, ARPC1B, ARPC1A, ARPC2, 136122289 [ACTR3]).
- ACTR2 group activates ACTB/ACTG1.
- MYO1E group (MYO1E, MYO1F, MYO1B, MYO1G, MYO1A, MYO1H, MYO1D, MYO1C, MYO5C, MYO5B, MYO5A, MYO6, MYO10, MYH9, MYH11, MYH10, MYH14) binds ACTB/ACTG1.
- RAC1 activates WASF2.
- WASF2 activates ACTR2 group.
- F2 activates LPAR1 group (LPAR1, LPAR2, LPAR4, LPAR5, F2R).
- LPAR1 group activates GNA12/GNA13.
- GNA12/GNA13 activates ARHGEF1/ARHGEF11/ARHGEF12.
- ARHGEF1/ARHGEF11/ARHGEF12 activates RHOA.
- RHOA activates ROCK1/ROCK2.
- 1-Acyl-sn-glycerol 3-phosphate activates LPAR1 group.
- NHERF1 activates EZR.
- EZR indirectly activates RHOA.
- 136131134 [TUBA] inhibits ARHGEF2.
- ARHGEF2 activates RHOA.
- CDC42 activates WASL.
- WASL activates ACTR2 group.
- TUBB4A group (TUBB4A, TUBB4B, TUBB, TUBB2A, TUBB6, TUBB1, TUBB3, 136128737 [TUBB]) inhibits ARHGEF2.
- IL1B activates IL1R1.
- IL1R1 activates the complex of MYD88 + TIRAP.
- PTPN6/PTPN11/136133412 [PTPN11] inhibits TRAF6.
- TRAF6 activates the complex of TAB1/TAB2/TAB3 + MAP3K7.
- The complex of TAB1/TAB2/TAB3 + MAP3K7 activates the complex of IKBKB + CHUK + IKBKG by phosphorylation.
- The complex of TAB1/TAB2/TAB3 + MAP3K7 indirectly activates MAPK1/MAPK3, MAPK9/MAPK10/MAPK8 and MAPK13 group (MAPK13, MAPK14, MAPK12, MAPK11).
- The complex of IKBKB + CHUK + IKBKG phosphorylates NFKBIA/NFKBIB.
- NFKBIA/NFKBIB dissociates from the complex of RELA + NFKB1.
- The complex of RELA + NFKB1 induces expression of TNF, IL1B, IL6 and CXCL8.
- MAPK9/MAPK10/MAPK8 activates FOS/JUN by phosphorylation.
- FOS/JUN induces expression of TNF, IL1B, IL6 and CXCL8.
- MAPK1/MAPK3 activates FOS/JUN by phosphorylation.
- MAPK13 group activates FOS/JUN by phosphorylation.
- NCK1 activates WIPF1/WIPF3/WIPF2.
- WIPF1/WIPF3/WIPF2 activates WASL.
- Lipopolysaccharide activates TLR4.
- TLR4 activates the complex of MYD88 + TIRAP.
- TLR5 activates MYD88.
- MYD88 activates IRAK1/IRAK4.
- IRAK1/IRAK4 activates TRAF6.
- RPS3 activates RELA.
- TNF activates TNFRSF1A.
- TNFRSF1A activates TRADD and the complex of FADD + TRADD.
- TRADD activates TRAF2.
- TRAF2 activates RIPK1.
- RIPK1 activates the complex of TAB1/TAB2/TAB3 + MAP3K7.
- The complex of FADD + TRADD activates CASP8.
- CASP8 activates CASP3 and CASP7.
- GAPDH activates TRAF2.
- TNFSF10 activates 136124993 [TNFRSF10A_B]/136124994 [TNFRSF10A_B].
- 136124993 [TNFRSF10A_B]/136124994 [TNFRSF10A_B] activates FADD.
- FADD activates CASP8.
- FASLG activates FAS.
- FAS activates FADD.
- TMBIM6 inhibits BAK1 and BAX.
- BAX indirectly activates 136129528 [CYC].
- 136129528 [CYC] activates CASP9.
- CASP9 activates CASP3 and CASP7.
- BAK1 indirectly activates 136129528 [CYC].
- ABCF2 indirectly inhibits CASP9.
- NLRP3 activates CASP1.
- Lipopolysaccharide activates 136126317 [CASP4].
- 136126317 [CASP4] activates CASP1.
- CASP1 activates IL18 and IL1B.

## Genes
- GAPDH (136130717): glyceraldehyde 3-phosphate dehydrogenase (phosphorylating) [K00134; EC 1.2.1.12]
- F2 (136127430): coagulation factor II (thrombin) [K01313; EC 3.4.21.5]
- CASP1 (136126316): caspase 1 [K01370; EC 3.4.22.36]
- BAX (136140446): apoptosis regulator BAX [K02159]
- CASP3 (136141701): caspase 3 [K02187; EC 3.4.22.56]
- FADD (136127066): FAS-associated death domain protein [K02373]
- NFKB1 (136123425): nuclear factor NF-kappa-B p105 subunit [K02580]
- NFKBIB (136140781): NF-kappa-B inhibitor beta [K02581]
- RIPK1 (136129463): receptor-interacting serine/threonine-protein kinase 1 [K02861; EC 2.7.11.1]
- RPS3 (136126393): small ribosomal subunit protein uS3 [K02985]
- TNF (136130037): (RefSeq) tumor necrosis factor [K03156]
- TNFRSF1A (136130956): (RefSeq) tumor necrosis factor receptor superfamily member 1A [K03158]
- TRADD (136141053): tumor necrosis factor receptor type 1-associated DEATH domain protein [K03171]
- TRAF2 (136124385): TNF receptor-associated factor 2 [K03173; EC 2.3.2.27]
- TRAF6 (136126845): TNF receptor-associated factor 6 [K03175; EC 2.3.2.27]
- F2R (136121147): coagulation factor II (thrombin) receptor [K03914]
- LPAR4 (136142594): lysophosphatidic acid receptor 4 [K04275]
- LPAR1 (136124204): lysophosphatidic acid receptor 1 [K04289]
- LPAR2 (136120931): lysophosphatidic acid receptor 2 [K04291]
- GNA12 (136134480): guanine nucleotide-binding protein subunit alpha-12 [K04346]
- MAPK1 (136133325): mitogen-activated protein kinase 1/3 [K04371; EC 2.7.11.24]
- MAPK3 (136134400): mitogen-activated protein kinase 1/3 [K04371; EC 2.7.11.24]
- FOS (136117901): proto-oncogene protein c-fos [K04379]
- IL1R1 (136133724): (RefSeq) interleukin-1 receptor type 1 isoform X1 [K04386]
- FASLG (136130390): (RefSeq) tumor necrosis factor ligand superfamily member 6 isoform X1 [K04389]
- FAS (136136010): (RefSeq) tumor necrosis factor receptor superfamily member 6 [K04390]
- RAC1 (136135112): Ras-related C3 botulinum toxin substrate 1 [K04392]
- CDC42 (136132990): cell division control protein 42 [K04393]
- 136126317: caspase 4 [K04394; EC 3.4.22.57, 3.4.22.64]
- CASP7 (136136174): caspase 7 [K04397; EC 3.4.22.60]
- CASP8 (136125483): caspase 8 [K04398; EC 3.4.22.61]
- CASP9 (136125176): caspase 9 [K04399; EC 3.4.22.62]
- TAB1 (136131310): TAK1-binding protein 1 [K04403]
- TAB2 (136132164): TAK1-binding protein 2 [K04404]
- PAK1 (136127353): p21-activated kinase 1 [K04409; EC 2.7.11.1]
- PAK2 (136122530): p21-activated kinase 2 [K04410; EC 2.7.11.1]
- MAP3K7 (136131753): mitogen-activated protein kinase kinase kinase 7 [K04427; EC 2.7.11.25]
- MAPK9 (136120654): mitogen-activated protein kinase 8/9/10 (c-Jun N-terminal kinase) [K04440; EC 2.7.11.24]
- MAPK10 (136123458): mitogen-activated protein kinase 8/9/10 (c-Jun N-terminal kinase) [K04440; EC 2.7.11.24]
- MAPK8 (136136253): mitogen-activated protein kinase 8/9/10 (c-Jun N-terminal kinase) [K04440; EC 2.7.11.24]
- MAPK13 (136129974): p38 MAP kinase [K04441; EC 2.7.11.24]
- MAPK14 (136129975): p38 MAP kinase [K04441; EC 2.7.11.24]
- MAPK12 (136131549): p38 MAP kinase [K04441; EC 2.7.11.24]
- MAPK11 (136131550): p38 MAP kinase [K04441; EC 2.7.11.24]
- JUN (136124869): transcription factor AP-1 [K04448]
- CHUK (136136679): inhibitor of nuclear factor kappa-B kinase subunit alpha [K04467; EC 2.7.11.10]
- RHOA (136129266): Ras homolog gene family, member A [K04513]
- ROCK1 (136133249): Rho-associated protein kinase 1 [K04514; EC 2.7.11.39]
- IL1B (136134031): (RefSeq) interleukin-1 beta isoform X1 [K04519]
- GNA13 (136138524): guanine nucleotide-binding protein subunit alpha-13 [K04639]
- TNFSF10 (136122753): (RefSeq) tumor necrosis factor ligand superfamily member 10 isoform X1 [K04721]
- 136124993: tumor necrosis factor receptor superfamily member 10A-like [K04722]
- 136124994: tumor necrosis factor receptor superfamily member 10B-like [K04722]
- MYD88 (136129933): myeloid differentiation primary response protein MyD88 [K04729]
- IRAK1 (136142419): interleukin-1 receptor-associated kinase 1 [K04730; EC 2.7.11.1]
- IRAK4 (136131587): interleukin-1 receptor-associated kinase 4 [K04733; EC 2.7.11.1]
- NFKBIA (136117989): NF-kappa-B inhibitor alpha [K04734]
- RELA (136127446): transcription factor p65 [K04735]
- TIRAP (136127184): toll-interleukin 1 receptor (TIR) domain-containing adaptor protein [K05403]
- IL6 (136128097): (RefSeq) interleukin-6 isoform X1 [K05405]
- IL18 (136127316): (RefSeq) interleukin-18 isoform X1 [K05482]
- BAIAP2 (136138823): BAI1-associated protein 2 [K05627]
- ACTB (136134336): actin beta/gamma 1 [K05692]
- ACTG1 (136138031): actin beta/gamma 1 [K05692]
- PTPN6 (136131557): tyrosine-protein phosphatase non-receptor type 6 [K05697; EC 3.1.3.48]
- FYN (136131945): tyrosine-protein kinase Fyn [K05703; EC 2.7.10.2]
- SRC (136134900): tyrosine-protein kinase Src [K05704; EC 2.7.10.2]
- ITGB1 (136117990): integrin beta 1 [K05719]
- PAK3 (136142803): p21-activated kinase 3 [K05733; EC 2.7.11.1]
- WASF2 (136129774): WAS protein family, member 2 [K05748]
- CYFIP2 (136120686): cytoplasmic FMR1 interacting protein [K05749]
- CYFIP1 (136125530): cytoplasmic FMR1 interacting protein [K05749]
- NCKAP1 (136125346): NCK-associated protein 1 [K05750]
- NCKAP1L (136130532): NCK-associated protein 1 [K05750]
- BRK1 (136129442): chromosome 3 open reading frame 10 [K05752]
- WASF1 (136132345): WAS protein family, member 1 [K05753]
- ARPC5L (136124368): actin related protein 2/3 complex, subunit 5 [K05754]
- ARPC5 (136125639): actin related protein 2/3 complex, subunit 5 [K05754]
- ARPC4 (136129513): actin related protein 2/3 complex, subunit 4 [K05755]
- ARPC3 (136132866): actin related protein 2/3 complex, subunit 3 [K05756]
- ARPC1B (136134493): actin related protein 2/3 complex, subunit 1A/1B [K05757]
- ARPC1A (136134494): actin related protein 2/3 complex, subunit 1A/1B [K05757]
- ARPC2 (136125576): actin related protein 2/3 complex, subunit 2 [K05758]
- WASF3 (136137637): WAS protein family, member 3 [K06083]
- CLDN1 (136121906): claudin [K06087]
- CLDN18 (136122450): claudin [K06087]
- CLDN8 (136122453): claudin [K06087]
- CLDN11 (136122470): claudin [K06087]
- CLDN16 (136122517): claudin [K06087]
- CLDN17 (136122652): claudin [K06087]
- CLDN14 (136122665): claudin [K06087]
- CLDN19 (136126735): claudin [K06087]
- CLDN25 (136127627): claudin [K06087]
- CLDN12 (136128265): claudin [K06087]
- CLDN20 (136132291): claudin [K06087]
- CLDN5 (136132956): claudin [K06087]
- CLDN3 (136134486): claudin [K06087]
- CLDN4 (136134600): claudin [K06087]
- CLDN6 (136134727): claudin [K06087]
- CLDN9 (136134793): claudin [K06087]
- CLDN15 (136134805): claudin [K06087]
- CLDN10 (136137599): claudin [K06087]
- CLDN7 (136138090): claudin [K06087]
- 136141842: claudin [K06087]
- CLDN23 (136141886): claudin [K06087]
- CLDN2 (136142847): claudin [K06087]
- OCLN (136119949): occludin [K06088]
- HCLS1 (136122341): cortactin [K06106]
- CTTN (136126353): cortactin [K06106]
- ABCF2 (136128023): ATP-binding cassette, subfamily F, member 2 [K06185]
- 136132514: low affinity immunoglobulin gamma Fc receptor II-a [K06472]
- ABL1 (136124131): abelson tyrosine-protein kinase 1 [K06619; EC 2.7.10.2]
- 136143288: immunoglobulin heavy chain [K06856]
- IKBKB (136141826): inhibitor of nuclear factor kappa-B kinase subunit beta [K07209; EC 2.7.11.10]
- IKBKG (136142403): inhibitor of nuclear factor kappa-B kinase subunit gamma [K07210]
- PTPN11 (136132637): tyrosine-protein phosphatase non-receptor type 11 [K07293; EC 3.1.3.48]
- 136133412: tyrosine-protein phosphatase non-receptor type 11 [K07293; EC 3.1.3.48]
- NCK1 (136122315): NCK adaptor protein 1 [K07365]
- 136131134: tubulin alpha-1A chain [K07374]
- TUBB4A (136119911): tubulin beta [K07375]
- TUBB4B (136124098): tubulin beta [K07375]
- 136128737: tubulin beta [K07375]
- TUBB (136130057): tubulin beta [K07375]
- TUBB2A (136130063): tubulin beta [K07375]
- TUBB6 (136132689): tubulin beta [K07375]
- TUBB1 (136134460): tubulin beta [K07375]
- TUBB3 (136141392): tubulin beta [K07375]
- ARHGEF12 (136126488): Rho guanine nucleotide exchange factor 12 [K07532]
- RAB1A (136134200): Ras-related protein Rab-1A [K07874]
- ARF1 (136119859): ADP-ribosylation factor 1/2 [K07937]
- 136137988: ADP-ribosylation factor 1/2 [K07937]
- ARF6 (136118030): ADP-ribosylation factor 6 [K07941]
- EZR (136132136): ezrin [K08007]
- LPAR5 (136131528): lysophosphatidic acid receptor 5 [K08390]
- 136129528: cytochrome c-like [K08738]
- CXCL8 (136123330): (RefSeq) interleukin-8 [K10030]
- TLR4 (136124689): toll-like receptor 4 [K10160]
- TLR5 (136138529): toll-like receptor 5 [K10168]
- MYH9 (136130361): myosin heavy chain 9/10/11/14 [K10352]
- MYH11 (136134337): myosin heavy chain 9/10/11/14 [K10352]
- MYH10 (136139006): myosin heavy chain 9/10/11/14 [K10352]
- MYH14 (136141529): myosin heavy chain 9/10/11/14 [K10352]
- MYO1E (136118485): myosin I [K10356]
- MYO1F (136121517): myosin I [K10356]
- MYO1B (136125943): myosin I [K10356]
- MYO1G (136128539): myosin I [K10356]
- MYO1A (136131583): myosin I [K10356]
- MYO1H (136132631): myosin I [K10356]
- MYO1D (136138004): myosin I [K10356]
- MYO1C (136138164): myosin I [K10356]
- MYO5C (136118475): myosin V [K10357]
- MYO5B (136132929): myosin V [K10357]
- MYO5A (136142814): myosin V [K10357]
- MYO6 (136132263): myosin VI [K10358]
- 136121155: nucleolin [K11294]
- NUCLEOLIN (136125601): nucleolin [K11294]
- ARHGEF1 (136141536): Rho guanine nucleotide exchange factor 1 [K12330]
- ARHGEF11 (136138423): Rho guanine nucleotide exchange factor 11 [K12331]
- MYO10 (136121072): myosin X [K12559]
- ARHGEF2 (136140112): Rho guanine nucleotide exchange factor 2 [K12791]
- TAB3 (136142856): TAK1-binding protein 3 [K12793]
- NLRP3 (136119913): NACHT, LRR and PYD domains-containing protein 3 [K12800]
- NAIP (136120738): baculoviral IAP repeat-containing protein 1 [K12807]
- NHERF1 (136138353): sodium/hydrogen exchange regulatory cofactor NHE-RF1 [K13365]
- SEC24A (136120017): protein transport protein SEC24 [K14007]
- SEC24B (136123308): protein transport protein SEC24 [K14007]
- SEC24D (136123368): protein transport protein SEC24 [K14007]
- SEC24C (136135889): protein transport protein SEC24 [K14007]
- BAK1 (136129473): Bcl-2 homologous antagonist/killer [K14021]
- ACTR2 (136133463): actin-related protein 2 [K17260]
- ROCK2 (136133632): Rho-associated protein kinase 2 [K17388; EC 2.7.11.39]
- CYTH4 (136131592): cytohesin [K18441]
- CYTH3 (136135570): cytohesin [K18441]
- CYTH1 (136139010): cytohesin [K18441]
- CYTH2 (136141325): cytohesin [K18441]
- 136122289: actin-related protein 3 [K18584]
- ACTR3 (136125969): actin-related protein 3 [K18584]
- ACTR3B (136128047): actin-related protein 3 [K18584]
- WIPF1 (136125642): WAS/WASL-interacting protein [K19475]
- WIPF3 (136127918): WAS/WASL-interacting protein [K19475]
- WIPF2 (136138623): WAS/WASL-interacting protein [K19475]
- BAIAP2L1 (136135149): BAI1-associated protein 2-like protein 1 [K20127]
- TMED10 (136142715): p24 family protein delta-1 [K20352]
- TMBIM6 (136131570): Bax inhibitor 1 [K21889]
- WASL (136128072): neural Wiskott-Aldrich syndrome protein [K23612]
- ABI1 (136119390): abl interactor 1 [K23649]
